Organism: Flagellimonas oceani. Proteins placed by automatic annotation (unreviewed entries).

Sub-pathway: sn-glycerol 3-phosphate from glycerol
Step 1 of 1: glycerol kinase (EC 2.7.1.30). Genes: glpK (GVT53_12465, A0A6G7J4T3), glpK (GVT53_15155, A0A6G7J590)
  glycerol + ATP = sn-glycerol 3-phosphate + ADP + H(+) [RHEA:21644]

Pathway: glycerol degradation via glycerol kinase pathway (polyol metabolism) in Flagellimonas oceani.
